Phospholipid metabolism in 'Catharanthus roseus' aster yellows phytoplasma

Class: Lipid metabolism. Proteins placed by automatic annotation (unreviewed entries).

Member: acyl phosphate:glycerol-3-phosphate acyltransferase (EC 2.3.1.275). Genes: plsY (EXT02_01385, A0A4P6ME05)
  an acyl phosphate + sn-glycerol 3-phosphate = a 1-acyl-sn-glycero-3-phosphate + phosphate [RHEA:34075]
Member: phosphate acyltransferase (EC 2.3.1.274). Genes: plsX (EXT02_00740, A0A4V0Z8X1)
  a fatty acyl-[ACP] + phosphate = an acyl phosphate + holo-[ACP] [RHEA:42292]
